Riboflavin biosynthesis in Paucilactobacillus vaccinostercus DSM 20634

Class: Cofactor biosynthesis. Proteins placed by automatic annotation (unreviewed entries).

Sub-pathway: 2-hydroxy-3-oxobutyl phosphate from D-ribulose 5-phosphate
Step 1 of 1: 3,4-dihydroxy-2-butanone-4-phosphate synthase (EC 4.1.99.12). Genes: FC26_GL001337 (A0A0R2A5H6)
  D-ribulose 5-phosphate = (2S)-2-hydroxy-3-oxobutyl phosphate + formate + H(+) [RHEA:18457]
